Glycine biosynthesis in Halosimplex litoreum

Class: Amino-acid biosynthesis. Proteins placed by automatic annotation (unreviewed entries).

Sub-pathway: glycine from L-serine
Step 1 of 1: glycine hydroxymethyltransferase (EC 2.1.2.1). Genes: glyA (I7X12_17385, A0A7T3FXD5)
  (6R)-5,10-methylene-5,6,7,8-tetrahydrofolate + glycine + H2O = (6S)-5,6,7,8-tetrahydrofolate + L-serine [RHEA:15481]
